Organism: Thalassovita taeanensis. Proteins placed by automatic annotation (unreviewed entries).

Sub-pathway: 2-hydroxy-3-oxobutyl phosphate from D-ribulose 5-phosphate
Step 1 of 1: 3,4-dihydroxy-2-butanone-4-phosphate synthase (EC 4.1.99.12). Genes: ribB (SAMN04488092_11611, A0A1H9JSS1)
  D-ribulose 5-phosphate = (2S)-2-hydroxy-3-oxobutyl phosphate + formate + H(+) [RHEA:18457]

Sub-pathway: 5-amino-6-(D-ribitylamino)uracil from GTP
Step 1 of 4: GTP cyclohydrolase II (EC 3.5.4.25). Genes: ribA (SAMN04488092_103240, A0A1H9CFW9)
  GTP + 4 H2O = 2,5-diamino-6-hydroxy-4-(5-phosphoribosylamino)-pyrimidine + formate + 2 phosphate + 3 H(+) [RHEA:23704]
Step 2 of 4: diaminohydroxyphosphoribosylaminopyrimidine deaminase (EC 3.5.4.26); 5-amino-6-(5-phosphoribosylamino)uracil reductase (EC 1.1.1.193). Genes: SAMN04488092_11617 (A0A1H9JTZ5)
  2,5-diamino-6-hydroxy-4-(5-phosphoribosylamino)-pyrimidine + H2O + H(+) = 5-amino-6-(5-phospho-D-ribosylamino)uracil + NH4(+) [RHEA:21868]
  5-amino-6-(5-phospho-D-ribitylamino)uracil + NADP(+) = 5-amino-6-(5-phospho-D-ribosylamino)uracil + NADPH + H(+) [RHEA:17845]

Sub-pathway: riboflavin from 2-hydroxy-3-oxobutyl phosphate and 5-amino-6-(D-ribitylamino)uracil
Step 1 of 2: 6,7-dimethyl-8-ribityllumazine synthase (EC 2.5.1.78). Genes: ribH (SAMN04488092_104293, A0A1H9DX19), ribH (SAMN04488092_11610, A0A1H9JSH2)
  (2S)-2-hydroxy-3-oxobutyl phosphate + 5-amino-6-(D-ribitylamino)uracil = 6,7-dimethyl-8-(1-D-ribityl)lumazine + phosphate + 2 H2O + H(+) [RHEA:26152]

Pathway: riboflavin biosynthesis (cofactor biosynthesis) in Thalassovita taeanensis.
